Cell cycle organisation > germline development > embryogenesis > regulatory factor (GCD1)
Lactuca sativa, MapMan bin assignment (PLAZA 5.0)

Identifier: 13.7.4.3
Parent bin: Cell cycle organisation > germline development > embryogenesis

Genes assigned to this bin (2):
- Lsat_1_v5_gn_8_69520
- Lsat_1_v5_gn_8_112440
